L-arginine biosynthesis in Salipiger mucosus DSM 16094

Class: Amino-acid biosynthesis. Proteins placed by automatic annotation (unreviewed entries).

Sub-pathway: N(2)-acetyl-L-ornithine from L-glutamate
Step 1 of 4: amino-acid N-acetyltransferase (EC 2.3.1.1); glutamate N-acetyltransferase (EC 2.3.1.35). Genes: argJ (Salmuc_04079, S9S7Y4)
  L-glutamate + acetyl-CoA = N-acetyl-L-glutamate + CoA + H(+) [RHEA:24292]
  N(2)-acetyl-L-ornithine + L-glutamate = N-acetyl-L-glutamate + L-ornithine [RHEA:15349]
Step 2 of 4: acetylglutamate kinase (EC 2.7.2.8). Genes: argB (Salmuc_01564, S9R4J5)
  N-acetyl-L-glutamate + ATP = N-acetyl-L-glutamyl 5-phosphate + ADP [RHEA:14629]
Step 4 of 4: acetylornithine transaminase (EC 2.6.1.11). Genes: argD (Salmuc_02420, S9S773)
  N(2)-acetyl-L-ornithine + 2-oxoglutarate = N-acetyl-L-glutamate 5-semialdehyde + L-glutamate [RHEA:18049]

Sub-pathway: carbamoyl phosphate from bicarbonate
Step 1 of 1: carbamoyl-phosphate synthase (glutamine-hydrolyzing) (EC 6.3.5.5). Genes: carA (Salmuc_04461, S9QBS7)
  hydrogencarbonate + L-glutamine + 2 ATP + H2O = carbamoyl phosphate + L-glutamate + 2 ADP + phosphate + 2 H(+) [RHEA:18633]
  L-glutamine + H2O = L-glutamate + NH4(+) [RHEA:15889]
Step 1 of 1: carbamoyl-phosphate synthase (glutamine-hydrolyzing) (EC 6.3.5.5); carbamoyl-phosphate synthase (ammonia) (EC 6.3.4.16). Genes: carB (Salmuc_02588, S9QEF8)
  hydrogencarbonate + L-glutamine + 2 ATP + H2O = carbamoyl phosphate + L-glutamate + 2 ADP + phosphate + 2 H(+) [RHEA:18633]
  hydrogencarbonate + NH4(+) + 2 ATP = carbamoyl phosphate + 2 ADP + phosphate + 2 H(+) [RHEA:18029]

Sub-pathway: L-arginine from L-ornithine and carbamoyl phosphate
Step 2 of 3: argininosuccinate synthase (EC 6.3.4.5). Genes: argG (Salmuc_05199, S9RWP9)
  L-citrulline + L-aspartate + ATP = 2-(N(omega)-L-arginino)succinate + AMP + diphosphate + H(+) [RHEA:10932]
Step 3 of 3: argininosuccinate lyase (EC 4.3.2.1). Genes: argH (Salmuc_05150, S9QT52)
  2-(N(omega)-L-arginino)succinate = fumarate + L-arginine [RHEA:24020]
